Pathway: Steroid degradation - Methylocella tundrae
KEGG pathway mtun00984
Organism: Methylocella tundrae (Prokaryotes > Bacteria > Alphaproteobacteria > Methylocella)
The steps and any description are KEGG's general ones. This genome's genes are matched to them by orthology.
Class: Metabolism > Xenobiotics biodegradation and metabolism

Reactions
* 3-[(3aS,4S,5R,7aS)-5-Hydroxy-7a-methyl-1-oxooctahydro-1H-inden-4-yl]-3-oxopropanoyl-CoA => Acetyl-CoA + (3aS,4S,5R,7aS)-5-Hydroxy-7a-methyl-1-oxooctahydro-1H-indene-4-carboxyl-CoA. 3-[(3aS,4S,5R,7aS)-5-Hydroxy-7a-methyl-1-oxooctahydro-1H-inden-4-yl]-3-oxopropanoyl-CoA + CoA <=> (3aS,4S,5R,7aS)-5-Hydroxy-7a-methyl-1-oxooctahydro-1H-indene-4-carboxyl-CoA + Acetyl-CoA (R13479, EC 2.3.1.16). Catalysed by acetyl-CoA acyltransferase: MTUNDRAET4_0187.1.
* 9-Carboxy-6-methyl-3,7-dioxononanoyl-CoA => Acetyl-CoA + 7-Carboxy-4-methyl-5-oxoheptanoyl-CoA. 9-Carboxy-6-methyl-3,7-dioxononanoyl-CoA + CoA <=> 7-Carboxy-4-methyl-5-oxoheptanoyl-CoA + Acetyl-CoA (R13483, EC 2.3.1.16). Catalysed by acetyl-CoA acyltransferase: MTUNDRAET4_0187.1.
* 3,24-Dioxocholest-4-en-26-oyl-CoA => Propanoyl-CoA + 3-Oxochol-4-en-24-oyl-CoA. 3,24-Dioxocholest-4-en-26-oyl-CoA + CoA <=> 3-Oxochol-4-en-24-oyl-CoA + Propanoyl-CoA (R13467, EC 2.3.1.16). Catalysed by acetyl-CoA acyltransferase: MTUNDRAET4_0187.1.
* 3,22-Dioxochol-4-en-24-oyl-CoA => Acetyl-CoA + 3-Oxopregnene-20-carboxyl-CoA. 3,22-Dioxochol-4-en-24-oyl-CoA + CoA <=> 3-Oxopregnene-20-carboxyl-CoA + Acetyl-CoA (R13471, EC 2.3.1.16). Catalysed by acetyl-CoA acyltransferase: MTUNDRAET4_0187.1.
